Organism: Magnetospirillum gryphiswaldense MSR-1. Proteins placed by automatic annotation (unreviewed entries).

Other members. Genes: lspA (MGMSRv2__2762, V6F3K6)

Pathway: lipoprotein biosynthesis (signal peptide cleavage) (protein modification) in Magnetospirillum gryphiswaldense MSR-1.
